L-kynurenine degradation in Acidovorax carolinensis

Class: Amino-acid degradation. Proteins placed by automatic annotation (unreviewed entries).

Sub-pathway: L-alanine and anthranilate from L-kynurenine
Step 1 of 1: kynureninase (EC 3.7.1.3). Genes: kynU (CBP34_04740, A0A240U113), kynU (CBP36_05205, A0A240UBC3)
  L-kynurenine + H2O = anthranilate + L-alanine + H(+) [RHEA:16813]
  3-hydroxy-L-kynurenine + H2O = 3-hydroxyanthranilate + L-alanine + H(+) [RHEA:25143]
